Pathway: Purine metabolism - Paracoccus jeotgali
KEGG pathway paru00230
Organism: Paracoccus jeotgali (Prokaryotes > Bacteria > Alphaproteobacteria > Paracoccus)
The steps and any description are KEGG's general ones. This genome's genes are matched to them by orthology.
Class: Metabolism > Nucleotide metabolism

[De novo purine biosynthesis, PRPP + glutamine => IMP (module M00048, complete in this genome)]
(1) 5-Phospho-alpha-D-ribose 1-diphosphate + L-Glutamine => 5-Phosphoribosylamine. 5-Phosphoribosylamine + Diphosphate + L-Glutamate <=> L-Glutamine + 5-Phospho-alpha-D-ribose 1-diphosphate + H2O (R01072, EC 2.4.2.14). Catalysed by amidophosphoribosyltransferase: CYR75_01030.
(2) 5-Phosphoribosylamine => 5'-Phosphoribosylglycinamide. ATP + 5-Phosphoribosylamine + Glycine <=> ADP + Orthophosphate + 5'-Phosphoribosylglycinamide (R04144, EC 6.3.4.13). Catalysed by phosphoribosylamine---glycine ligase: CYR75_06935.
(3) 5'-Phosphoribosylglycinamide => 5'-Phosphoribosyl-N-formylglycinamide. 10-Formyltetrahydrofolate + 5'-Phosphoribosylglycinamide <=> Tetrahydrofolate + 5'-Phosphoribosyl-N-formylglycinamide (R04325, EC 2.1.2.2). Catalysed by phosphoribosylglycinamide formyltransferase 1: CYR75_03395.
(4) 5'-Phosphoribosyl-N-formylglycinamide => 2-(Formamido)-N1-(5'-phosphoribosyl)acetamidine. ATP + 5'-Phosphoribosyl-N-formylglycinamide + L-Glutamine + H2O <=> ADP + Orthophosphate + 2-(Formamido)-N1-(5'-phosphoribosyl)acetamidine + L-Glutamate (R04463, EC 6.3.5.3). Catalysed by phosphoribosylformylglycinamidine synthase subunit PurS: CYR75_11640; phosphoribosylformylglycinamidine synthase subunit PurQ / glutaminase: CYR75_11565; phosphoribosylformylglycinamidine synthase subunit PurL: CYR75_05735.
(5) 2-(Formamido)-N1-(5'-phosphoribosyl)acetamidine => Aminoimidazole ribotide. ATP + 2-(Formamido)-N1-(5'-phosphoribosyl)acetamidine <=> ADP + Orthophosphate + Aminoimidazole ribotide (R04208, EC 6.3.3.1). Catalysed by phosphoribosylformylglycinamidine cyclo-ligase: CYR75_03390.
(6) Aminoimidazole ribotide => 5-Carboxyamino-1-(5-phospho-D-ribosyl)imidazole. ATP + Aminoimidazole ribotide + HCO3- <=> ADP + Orthophosphate + 5-Carboxyamino-1-(5-phospho-D-ribosyl)imidazole (R07404, EC 6.3.4.18). Catalysed by 5-(carboxyamino)imidazole ribonucleotide synthase: CYR75_04870.
(7) 5-Carboxyamino-1-(5-phospho-D-ribosyl)imidazole <=> 1-(5-Phospho-D-ribosyl)-5-amino-4-imidazolecarboxylate (R07405, EC 5.4.99.18). Catalysed by 5-(carboxyamino)imidazole ribonucleotide mutase: purE (CYR75_04865).
(8) 1-(5-Phospho-D-ribosyl)-5-amino-4-imidazolecarboxylate <=> 1-(5'-Phosphoribosyl)-5-amino-4-(N-succinocarboxamide)-imidazole. ATP + 1-(5-Phospho-D-ribosyl)-5-amino-4-imidazolecarboxylate + L-Aspartate <=> ADP + Orthophosphate + 1-(5'-Phosphoribosyl)-5-amino-4-(N-succinocarboxamide)-imidazole (R04591, EC 6.3.2.6). Catalysed by phosphoribosylaminoimidazole-succinocarboxamide synthase: CYR75_11635.
(9) 1-(5'-Phosphoribosyl)-5-amino-4-(N-succinocarboxamide)-imidazole <=> 1-(5'-Phosphoribosyl)-5-amino-4-imidazolecarboxamide. 1-(5'-Phosphoribosyl)-5-amino-4-(N-succinocarboxamide)-imidazole <=> Fumarate + 1-(5'-Phosphoribosyl)-5-amino-4-imidazolecarboxamide (R04559, EC 4.3.2.2). Catalysed by adenylosuccinate lyase: CYR75_08970.
(10) 1-(5'-Phosphoribosyl)-5-amino-4-imidazolecarboxamide => 1-(5'-Phosphoribosyl)-5-formamido-4-imidazolecarboxamide. 10-Formyltetrahydrofolate + 1-(5'-Phosphoribosyl)-5-amino-4-imidazolecarboxamide <=> Tetrahydrofolate + 1-(5'-Phosphoribosyl)-5-formamido-4-imidazolecarboxamide (R04560, EC 2.1.2.3). Catalysed by phosphoribosylaminoimidazolecarboxamide formyltransferase / IMP cyclohydrolase: purH (CYR75_12145).
(11) 1-(5'-Phosphoribosyl)-5-formamido-4-imidazolecarboxamide <=> IMP. IMP + H2O <=> 1-(5'-Phosphoribosyl)-5-formamido-4-imidazolecarboxamide (R01127, EC 3.5.4.10). Catalysed by phosphoribosylaminoimidazolecarboxamide formyltransferase / IMP cyclohydrolase: purH.

[Adenine ribonucleotide degradation, AMP => Urate (module M00958, complete in this genome)]
(1) AMP => IMP. Reaction R00181. No gene is listed for this step.
(2) IMP => Inosine. IMP + H2O <=> Inosine + Orthophosphate (R01126, EC 3.1.3.5). Catalysed by 5'/3'-nucleotidase: CYR75_03235; 5'-nucleotidase / UDP-sugar diphosphatase: CYR75_05370.
(3) From the substrate of step 1: AMP => Adenosine. AMP + H2O <=> Adenosine + Orthophosphate (R00183, EC 3.1.3.5). Catalysed by 5'/3'-nucleotidase: CYR75_03235; 5'-nucleotidase / UDP-sugar diphosphatase: CYR75_05370.
(4) Adenosine => Inosine. Adenosine + H2O <=> Inosine + Ammonia (R01560, EC 3.5.4.4). Catalysed by adenosine deaminase: CYR75_05030; purine-nucleoside/S-methyl-5'-thioadenosine phosphorylase / adenosine deaminase: CYR75_04810.
(5) Inosine <=> Hypoxanthine. Inosine + Orthophosphate <=> Hypoxanthine + alpha-D-Ribose 1-phosphate (R01863, EC 2.4.2.1). Catalysed by purine-nucleoside phosphorylase: CYR75_09665; purine-nucleoside/S-methyl-5'-thioadenosine phosphorylase / adenosine deaminase: CYR75_04810.
(6) Hypoxanthine => Xanthine. Hypoxanthine + NAD+ + H2O <=> Xanthine + NADH + H+ (R01768, EC 1.17.1.4). Catalysed by xanthine dehydrogenase YagR molybdenum-binding subunit: CYR75_12840; xanthine dehydrogenase YagS FAD-binding subunit: CYR75_12835; xanthine dehydrogenase small subunit: xdhA (CYR75_05555); xanthine dehydrogenase large subunit: xdhB (CYR75_05550); xanthine dehydrogenase YagT iron-sulfur-binding subunit: CYR75_12830.
(7) Xanthine => Urate. Xanthine + NAD+ + H2O <=> Urate + NADH + H+ (R02103, EC 1.17.1.4). Catalysed by xanthine dehydrogenase YagR molybdenum-binding subunit: CYR75_12840; xanthine dehydrogenase YagS FAD-binding subunit: CYR75_12835; xanthine dehydrogenase small subunit: xdhA; xanthine dehydrogenase large subunit: xdhB; xanthine dehydrogenase YagT iron-sulfur-binding subunit: CYR75_12830.

[Guanine ribonucleotide biosynthesis, IMP => GDP,GTP (module M00050, complete in this genome)]
(1) IMP => Xanthosine 5'-phosphate. IMP + NAD+ + H2O <=> Xanthosine 5'-phosphate + NADH + H+ (R01130, EC 1.1.1.205). Catalysed by IMP dehydrogenase: CYR75_08905.
(2) Xanthosine 5'-phosphate => GMP. ATP + Xanthosine 5'-phosphate + Ammonia <=> AMP + Diphosphate + GMP (R01230, EC 6.3.5.2). Catalysed by GMP synthase (glutamine-hydrolysing): guaA (CYR75_02775). Alternatively: ATP + Xanthosine 5'-phosphate + L-Glutamine + H2O <=> AMP + Diphosphate + GMP + L-Glutamate (R01231, EC 6.3.5.2). Catalysed by GMP synthase (glutamine-hydrolysing): guaA.
(3) GMP <=> GDP. ATP + GMP <=> ADP + GDP (R00332, EC 2.7.4.8). Catalysed by guanylate kinase: CYR75_07380.
(4) GDP <=> GTP. ATP + GDP <=> ADP + GTP (R00330, EC 2.7.4.6). Catalysed by nucleoside-diphosphate kinase: CYR75_02550.

[Adenine ribonucleotide biosynthesis, IMP => ADP,ATP (module M00049, complete in this genome)]
(1) IMP => N6-(1,2-Dicarboxyethyl)-AMP. GTP + IMP + L-Aspartate <=> GDP + Orthophosphate + N6-(1,2-Dicarboxyethyl)-AMP (R01135, EC 6.3.4.4). Catalysed by adenylosuccinate synthase: CYR75_07875.
(2) N6-(1,2-Dicarboxyethyl)-AMP => AMP. N6-(1,2-Dicarboxyethyl)-AMP <=> Fumarate + AMP (R01083, EC 4.3.2.2). Catalysed by adenylosuccinate lyase: CYR75_08970.
(3) AMP <=> ADP. ATP + AMP <=> 2 ADP (R00127, EC 2.7.4.3). Catalysed by adenylate kinase: CYR75_08075.
(4) ADP <=> ATP. ATP + NDP <=> ADP + Nucleoside triphosphate (R00331, EC 2.7.4.6). Catalysed by nucleoside-diphosphate kinase: CYR75_02550.

[Deoxyribonucleotide biosynthesis, ADP/GDP/CDP/UDP => dATP/dGTP/dCTP/dUTP (module M00053, complete in this genome)]
(1) ADP => dADP. dADP + Thioredoxin disulfide + H2O <=> Thioredoxin + ADP (R02017, EC 1.17.4.1). Catalysed by ribonucleoside-diphosphate reductase alpha chain: CYR75_13790; ribonucleoside-diphosphate reductase beta chain: nrdF (CYR75_13785).
(2) dADP <=> dATP. ATP + dADP <=> ADP + dATP (R01137, EC 2.7.4.6). Catalysed by nucleoside-diphosphate kinase: CYR75_02550.
(3) New starting compound: GDP => dGDP. dGDP + Thioredoxin disulfide + H2O <=> GDP + Thioredoxin (R02019, EC 1.17.4.1). Catalysed by ribonucleoside-diphosphate reductase alpha chain: CYR75_13790; ribonucleoside-diphosphate reductase beta chain: nrdF.
(4) dGDP <=> dGTP. ATP + dGDP <=> ADP + dGTP (R01857, EC 2.7.4.6). Catalysed by nucleoside-diphosphate kinase: CYR75_02550.
(5) New starting compound: CDP => dCDP. dCDP + Thioredoxin disulfide + H2O <=> Thioredoxin + CDP (R02024, EC 1.17.4.1). Catalysed by ribonucleoside-diphosphate reductase alpha chain: CYR75_13790; ribonucleoside-diphosphate reductase beta chain: nrdF.
(6) dCDP => dCTP. ATP + dCDP <=> ADP + dCTP (R02326, EC 2.7.4.6). Catalysed by nucleoside-diphosphate kinase: CYR75_02550.
(7) New starting compound: UDP => dUDP. dUDP + Thioredoxin disulfide + H2O <=> Thioredoxin + UDP (R02018, EC 1.17.4.1). Catalysed by ribonucleoside-diphosphate reductase alpha chain: CYR75_13790; ribonucleoside-diphosphate reductase beta chain: nrdF.
(8) dUDP => dUTP. ATP + dUDP <=> ADP + dUTP (R02331, EC 2.7.4.6). Catalysed by nucleoside-diphosphate kinase: CYR75_02550.

[Guanine ribonucleotide degradation, GMP => Urate (module M00959, complete in this genome)]
(1) GMP => Guanosine. GMP + H2O <=> Guanosine + Orthophosphate (R01227, EC 3.1.3.5). Catalysed by 5'/3'-nucleotidase: CYR75_03235; 5'-nucleotidase / UDP-sugar diphosphatase: CYR75_05370.
(2) Guanosine <=> Guanine. Guanosine + Orthophosphate <=> Guanine + alpha-D-Ribose 1-phosphate (R02147, EC 2.4.2.1). Catalysed by purine-nucleoside phosphorylase: CYR75_09665; purine-nucleoside/S-methyl-5'-thioadenosine phosphorylase / adenosine deaminase: CYR75_04810.
(3) Guanine => Xanthine. Guanine + H2O <=> Xanthine + Ammonia (R01676, EC 3.5.4.3). Catalysed by guanine deaminase: guaD (CYR75_05540).
(4) Xanthine => Urate. Reaction R02103 (CYR75_12840, CYR75_12835, xdhA, xdhB, CYR75_12830), as in step 7 of module M00958.

[Further reactions]
- 5-Hydroxyisourate => 5-Hydroxy-2-oxo-4-ureido-2,5-dihydro-1H-imidazole-5-carboxylate. 5-Hydroxyisourate + H2O <=> 5-Hydroxy-2-oxo-4-ureido-2,5-dihydro-1H-imidazole-5-carboxylate (R06601, EC 3.5.2.17). Catalysed by 5-hydroxyisourate hydrolase: uraH (CYR75_10210).
- (S)-Allantoin <=> Allantoate. (S)-Allantoin + H2O <=> Allantoate (R02425, EC 3.5.2.5). Catalysed by allantoinase: CYR75_10205.
- D-Ribose 5-phosphate => 5-Phospho-alpha-D-ribose 1-diphosphate. ATP + D-Ribose 5-phosphate <=> AMP + 5-Phospho-alpha-D-ribose 1-diphosphate (R01049, EC 2.7.6.1). Catalysed by ribose-phosphate pyrophosphokinase: CYR75_02310.
- 1-(5'-Phosphoribosyl)-5-amino-4-imidazolecarboxamide <=> 5-Amino-4-imidazolecarboxyamide. 1-(5'-Phosphoribosyl)-5-amino-4-imidazolecarboxamide + Diphosphate <=> 5-Amino-4-imidazolecarboxyamide + 5-Phospho-alpha-D-ribose 1-diphosphate (R04378, EC 2.4.2.7). Catalysed by adenine phosphoribosyltransferase: CYR75_01775.
- AMP => Adenine. AMP + H2O <=> Adenine + D-Ribose 5-phosphate (R00182, EC 3.2.2.4). Catalysed by AMP nucleosidase: CYR75_12015.
- Adenine => Hypoxanthine. Adenine + H2O <=> Hypoxanthine + Ammonia (R01244, EC 3.5.4.2). Catalysed by adenine deaminase: ade (CYR75_03665).
- Adenine <=> Deoxyadenosine. Deoxyadenosine + Orthophosphate <=> Adenine + 2-Deoxy-D-ribose 1-phosphate (R02557, EC 2.4.2.1). Catalysed by purine-nucleoside phosphorylase: CYR75_09665.
- dAMP <=> dADP. ATP + dAMP <=> ADP + dADP (R01547, EC 2.7.4.3). Catalysed by adenylate kinase: CYR75_08075.
- dAMP <=> Deoxyadenosine. dAMP + H2O <=> Deoxyadenosine + Orthophosphate (R02088, EC 3.1.3.5, 3.1.3.89). Catalysed by 5'/3'-nucleotidase: CYR75_03235; 5'-nucleotidase: CYR75_13615; 5'-nucleotidase / UDP-sugar diphosphatase: CYR75_05370.
- Deoxyadenosine => Deoxyinosine. Deoxyadenosine + H2O <=> Deoxyinosine + Ammonia (R02556, EC 3.5.4.4). Catalysed by adenosine deaminase: CYR75_05030.
- Deoxyinosine <=> Hypoxanthine. Deoxyinosine + Orthophosphate <=> Hypoxanthine + 2-Deoxy-D-ribose 1-phosphate (R02748, EC 2.4.2.1). Catalysed by purine-nucleoside phosphorylase: CYR75_09665.
- AMP <=> Adenine. AMP + Diphosphate <=> Adenine + 5-Phospho-alpha-D-ribose 1-diphosphate (R00190, EC 2.4.2.7). Catalysed by adenine phosphoribosyltransferase: CYR75_01775.
- Adenosine <=> Adenine. Adenosine + Orthophosphate <=> Adenine + alpha-D-Ribose 1-phosphate (R01561, EC 2.4.2.1). Catalysed by purine-nucleoside phosphorylase: CYR75_09665; purine-nucleoside/S-methyl-5'-thioadenosine phosphorylase / adenosine deaminase: CYR75_04810.
- Xanthine => Xanthosine 5'-phosphate. Xanthosine 5'-phosphate + Diphosphate <=> Xanthine + 5-Phospho-alpha-D-ribose 1-diphosphate (R02142, EC 2.4.2.22). Catalysed by xanthine phosphoribosyltransferase: CYR75_07105.
- Xanthosine 5'-phosphate => Xanthosine. Xanthosine 5'-phosphate + H2O <=> Xanthosine + Orthophosphate (R02719, EC 3.1.3.5). Catalysed by 5'/3'-nucleotidase: CYR75_03235; 5'-nucleotidase / UDP-sugar diphosphatase: CYR75_05370.
- Xanthosine <=> Xanthine. Xanthosine + Orthophosphate <=> Xanthine + alpha-D-Ribose 1-phosphate (R02297, EC 2.4.2.1). Catalysed by purine-nucleoside phosphorylase: CYR75_09665.
- (S)-Allantoin <=> (R)(-)-Allantoin (R03925, EC 5.1.99.3). Catalysed by allantoin racemase: CYR75_01070.
- (S)-Ureidoglycine => (S)-Ureidoglycolate. (S)-Ureidoglycine + H2O <=> (S)-Ureidoglycolate + Ammonia (R05554, EC 3.5.3.26). Catalysed by (S)-ureidoglycine aminohydrolase: CYR75_10230.
- (S)-Ureidoglycolate <=> Urea + Glyoxylate. (S)-Ureidoglycolate <=> Glyoxylate + Urea (R00776, EC 4.3.2.3). Catalysed by ureidoglycolate lyase: CYR75_10200.
- ATP => AMP. ATP + H2O <=> AMP + Diphosphate (R00087, EC 3.6.1.9). Catalysed by nucleoside triphosphate diphosphatase: CYR75_01915.
- ATP => dATP. ATP + Formate <=> dATP + CO2 + H2O (R11634, EC 1.1.98.6). Catalysed by ribonucleoside-triphosphate reductase (formate): CYR75_05650.
- Guanine => GMP. GMP + Diphosphate <=> Guanine + 5-Phospho-alpha-D-ribose 1-diphosphate (R01229, EC 2.4.2.22). Catalysed by xanthine phosphoribosyltransferase: CYR75_07105.
- dGTP => dGMP. dGTP + H2O <=> dGMP + Diphosphate (R01855, EC 3.6.1.-). Catalysed by XTP/dITP diphosphohydrolase: rdgB (CYR75_12940).
- dGMP <=> Deoxyguanosine. dGMP + H2O <=> Deoxyguanosine + Orthophosphate (R01968, EC 3.1.3.5, 3.1.3.89). Catalysed by 5'/3'-nucleotidase: CYR75_03235; 5'-nucleotidase: CYR75_13615; 5'-nucleotidase / UDP-sugar diphosphatase: CYR75_05370.
- dGMP <=> dGDP. ATP + dGMP <=> ADP + dGDP (R02090, EC 2.7.4.8). Catalysed by guanylate kinase: CYR75_07380.
- N6-Succino-2-amino-2'-deoxyadenylate => dZMP. N6-Succino-2-amino-2'-deoxyadenylate <=> dZMP + Fumarate (R12851, EC 4.3.2.2). Catalysed by adenylosuccinate lyase: CYR75_08970.
- dZMP => dZDP. dZMP + ATP <=> dZDP + ADP (R12852, EC 2.7.4.8). Catalysed by guanylate kinase: CYR75_07380.
- dZDP => dZTP. dZDP + ATP <=> dZTP + ADP (R12853, EC 2.7.4.6). Catalysed by nucleoside-diphosphate kinase: CYR75_02550.
- Deoxyguanosine <=> Guanine. Deoxyguanosine + Orthophosphate <=> Guanine + 2-Deoxy-D-ribose 1-phosphate (R01969, EC 2.4.2.1). Catalysed by purine-nucleoside phosphorylase: CYR75_09665.
- dGTP => Deoxyguanosine. dGTP + H2O <=> Deoxyguanosine + Triphosphate (R01856, EC 3.1.5.1). Catalysed by dGTPase: CYR75_07625.
- GTP => GMP. GTP + H2O <=> GMP + Diphosphate (R00426, EC 3.6.1.9). Catalysed by nucleoside triphosphate diphosphatase: CYR75_01915.
- GTP => Guanosine 3'-diphosphate 5'-triphosphate. ATP + GTP <=> AMP + Guanosine 3'-diphosphate 5'-triphosphate (R00429, EC 2.7.6.5). Catalysed by GTP diphosphokinase / guanosine-3',5'-bis(diphosphate) 3'-diphosphatase: CYR75_08825.
- Guanosine 3'-diphosphate 5'-triphosphate <=> Guanosine 3',5'-bis(diphosphate). Guanosine 3'-diphosphate 5'-triphosphate + H2O <=> Guanosine 3',5'-bis(diphosphate) + Orthophosphate (R03409, EC 3.6.1.11, 3.6.1.40). Catalysed by exopolyphosphatase / guanosine-5'-triphosphate,3'-diphosphate pyrophosphatase: CYR75_02255, CYR75_07305.
- Guanosine 3',5'-bis(diphosphate) <=> GDP. Guanosine 3',5'-bis(diphosphate) + H2O <=> GDP + Diphosphate (R00336, EC 3.1.7.2). Catalysed by GTP diphosphokinase / guanosine-3',5'-bis(diphosphate) 3'-diphosphatase: CYR75_08825.
- GTP => dGTP. GTP + Formate <=> dGTP + CO2 + H2O (R11633, EC 1.1.98.6). Catalysed by ribonucleoside-triphosphate reductase (formate): CYR75_05650.
- IDP <=> ITP. ATP + IDP <=> ADP + ITP (R00722, EC 2.7.4.6). Catalysed by nucleoside-diphosphate kinase: CYR75_02550.
- ITP => IMP. ITP + H2O <=> IMP + Diphosphate (R00720, EC 3.6.1.66). Catalysed by XTP/dITP diphosphohydrolase: rdgB; nucleoside triphosphate diphosphatase: CYR75_01915.
- alpha-D-Ribose 1-phosphate <=> D-Ribose 5-phosphate (R01057, EC 5.4.2.2, 5.4.2.7). Catalysed by phosphoglucomutase: CYR75_03410; phosphopentomutase: CYR75_05025.
- XTP => Xanthosine 5'-phosphate. XTP + H2O <=> Xanthosine 5'-phosphate + Diphosphate (R02720, EC 3.6.1.66). Catalysed by XTP/dITP diphosphohydrolase: rdgB.
- dIDP <=> dITP. ATP + dIDP <=> ADP + dITP (R03530, EC 2.7.4.6). Catalysed by nucleoside-diphosphate kinase: CYR75_02550.
- dITP => 2'-Deoxyinosine 5'-phosphate. dITP + H2O <=> 2'-Deoxyinosine 5'-phosphate + Diphosphate (R03531, EC 3.6.1.66). Catalysed by XTP/dITP diphosphohydrolase: rdgB.
- 2',3'-Cyclic AMP => 3'-AMP. 2',3'-Cyclic AMP + H2O <=> 3'-AMP (R03537, EC 3.1.4.16). Catalysed by 2',3'-cyclic-nucleotide 2'-phosphodiesterase / 3'-nucleotidase: CYR75_06870; 2',3'-cyclic-nucleotide 2'-phosphodiesterase: CYR75_14995.
- 3'-AMP => Adenosine. 3'-AMP + H2O <=> Adenosine + Orthophosphate (R01562, EC 3.1.3.6). Catalysed by 2',3'-cyclic-nucleotide 2'-phosphodiesterase / 3'-nucleotidase: CYR75_06870; 5'/3'-nucleotidase: CYR75_03235.
- 2',3'-Cyclic GMP => Guanosine 3'-phosphate. 2',3'-Cyclic GMP + H2O <=> Guanosine 3'-phosphate (R05135, EC 3.1.4.16). Catalysed by 2',3'-cyclic-nucleotide 2'-phosphodiesterase / 3'-nucleotidase: CYR75_06870; 2',3'-cyclic-nucleotide 2'-phosphodiesterase: CYR75_14995.
- Guanosine 3'-phosphate => Guanosine. Guanosine 3'-phosphate + H2O <=> Guanosine + Orthophosphate (R02148, EC 3.1.3.6). Catalysed by 2',3'-cyclic-nucleotide 2'-phosphodiesterase / 3'-nucleotidase: CYR75_06870; 5'/3'-nucleotidase: CYR75_03235.
- Sulfate => Adenylyl sulfate. ATP + Sulfate <=> Diphosphate + Adenylyl sulfate (R00529, EC 2.7.7.4). Catalysed by sulfate adenylyltransferase: CYR75_04835.

[Modules complete in this genome]
- De novo purine biosynthesis, PRPP + glutamine => IMP (M00048)
- Adenine ribonucleotide biosynthesis, IMP => ADP,ATP (M00049)
- Guanine ribonucleotide biosynthesis, IMP => GDP,GTP (M00050)
- Deoxyribonucleotide biosynthesis, ADP/GDP/CDP/UDP => dATP/dGTP/dCTP/dUTP (M00053)
- PRPP biosynthesis, ribose-5P => PRPP (M00005)
- Guanine ribonucleotide degradation, GMP => Urate (M00959)
- Adenine ribonucleotide degradation, AMP => Urate (M00958)
